Clusters of the STRING functional association network
Organism: Equus caballus

Mixed, incl. Purine nucleobase catabolic process, and Nucleoside phosphorylase superfamily: GDA, URAD, MTAP, MRI1, HDDC2, LOC100053030, HPRT1, CDKN2B, LOC100058685, LOC100065392, ENSECAP00000024224, BTN1A1, LOC111767394, LOC100064919, LOC100054601, LOC100054688, ENSECAP00000049354
Xanthine oxidase activity, and GMP catabolic process: GDA, HPRT1, LOC100058685, BTN1A1, LOC100054601, LOC100054688
Mixed, incl. Methionine salvage pathway, and HD domain: MTAP, MRI1, HDDC2, CDKN2B, LOC100065392, ENSECAP00000024224, ENSECAP00000049354
Nicotinate and nicotinamide metabolism: NNMT-2, NUDT12, NNT, NAPRT, NT5C, SIRT7, CD38, NMNAT1, NMNAT3, NMRK2, NADK, NADSYN1, SIRT5, NADK2, SIRT6, BST1, NMRK1, NMNAT2, QPRT, SIRT3
Nicotinate and nicotinamide metabolism: NNT, SIRT7, CD38, NMNAT1, NADK, NADSYN1, NADK2, SIRT6, BST1, SIRT3
NAD kinase, and NAD synthase: CD38, NMNAT1, NADK, NADSYN1, NADK2
NAD biosynthetic process: NAPRT, NMNAT3, NMRK1, NMNAT2, QPRT
Coenzyme A biosynthetic process: COASY, SLC25A42, PANK2, PPCS, PPCDC, PANK3, DCAKD, PANK1, PANK4, NUDT8
Coenzyme A biosynthetic process: COASY, PANK2, PPCS, PPCDC, PANK3
Aquaporin-mediated transport, and Glycerol kinase: PRKAR1A, GK2, AKAP5, AQP4, F6S0H6_HORSE, AQP5, PDZK1, PRKAR2B, AQP7, LIPE, AQP11, AKAP14, AQP3, LOC111774741, F6T5K4_HORSE, F6TQI3_HORSE, AQP2, PRKAR2A, AQP8, PRKACA, THAP1, DTNA, GK, AQP10, PPP1R21, PRKACB, AKAP10, ENSECAP00000041993, AQP1, PRKAR1B, AQP6, DTNB, AQP9
Aquaporin-like, and Glycerol kinase: GK2, AQP4, AQP5, AQP7, AQP11, AQP3, LOC111774741, AQP2, AQP8, DTNA, GK, AQP10, PPP1R21, AQP1, AQP6, DTNB, AQP9
Glycerol transmembrane transport, and Glycerol kinase: GK2, AQP7, AQP11, AQP3, AQP2, AQP8, GK, AQP10, AQP1, AQP6, AQP9
Aquaporin-like: AQP7, AQP11, AQP8, AQP10, AQP6
cAMP-dependent protein kinase complex, and WSK motif: PRKAR1A, AKAP5, F6S0H6_HORSE, PDZK1, PRKAR2B, LIPE, AKAP14, F6T5K4_HORSE, F6TQI3_HORSE, PRKAR2A, PRKACA, THAP1, PRKACB, AKAP10, ENSECAP00000041993, PRKAR1B
cAMP-dependent protein kinase complex, and Hormone-sensitive lipase activity: PRKAR1A, PDZK1, PRKAR2B, LIPE, AKAP14, PRKAR2A, PRKACA, PRKACB, AKAP10, PRKAR1B
cAMP, and cAMP-dependent protein kinase catalytic subunit: PRKAR1A, PRKAR2B, PRKAR2A, PRKACA, PRKACB
Mixed, incl. cGMP metabolic process, and CAP, conserved site, C-terminal: LOC100054420, NPPC, NPR1, RTBDN, NIBAN1, CAP2, NPR2, NPPB, PDE5A, NPPA, GUCA2A, ADAMTS2, PHLPP1, GUCA2B, GUCY1A2, PDE2A, TMIGD1, NPR3, GUCY1B1, PRKG2, CAP1, LOC102149234, GUCY1A1, ENSECAP00000037743, PDE9A, PRKG1, DBNL, AP1G1
cGMP metabolic process: LOC100054420, NPPC, NPR1, NPR2, NPPB, PDE5A, NPPA, GUCY1A2, PDE2A, NPR3, GUCY1B1, PRKG2, GUCY1A1, PDE9A, PRKG1
Heme NO-binding, and cGMP-binding: LOC100054420, GUCY1A2, GUCY1B1, PRKG2, GUCY1A1, PRKG1
Double-strand break repair via nonhomologous end joining, and Displacement of DNA glycosylase by APEX1: NEIL1, LIG4, MUTYH, NEIL3, PAXX, CNPPD1, OGG1, NTHL1, APLF, TDP2, XRCC1, POLL, LIG3, XRCC5, XRCC6, TDP1, MBD4, APEX1, GCNA, SPRTN, DCLRE1C, APEX2, NHEJ1, UNG, APTX, PRKDC, XRCC4, TOP1, TOP2B, POLB, SMUG1, PNKP
Nonhomologous end joining complex, and Displacement of DNA glycosylase by APEX1: NEIL1, LIG4, MUTYH, NEIL3, PAXX, CNPPD1, OGG1, NTHL1, APLF, XRCC1, POLL, LIG3, XRCC5, XRCC6, MBD4, APEX1, DCLRE1C, APEX2, NHEJ1, UNG, APTX, PRKDC, XRCC4, POLB, SMUG1, PNKP
Natriuretic peptide, and Adenylyl cyclase class-4/guanylyl cyclase: NPPC, NPR1, NPR2, NPPB, NPPA, NPR3
Nonhomologous end joining complex, and PNK, FHA domain: LIG4, PAXX, APLF, XRCC1, LIG3, XRCC5, XRCC6, DCLRE1C, NHEJ1, APTX, PRKDC, XRCC4, POLB, PNKP
CAP, conserved site, C-terminal, and Serine/threonine phosphatases, family 2C, catalytic domain: CAP2, PHLPP1, CAP1, LOC102149234, DBNL, AP1G1
Mixed, incl. UDP-N-acetylglucosamine diphosphorylase activity, and Peroxiredoxin-like 2A/B/C: SPPL2B, STK11IP, ACSF2, UAP1L1, PRXL2A
Nonhomologous end joining complex: LIG4, XRCC5, XRCC6, DCLRE1C, NHEJ1, PRKDC
Mixed, incl. Protein carboxylation, and Thioesterase: THYN1, OR10A4, CRYZ, TRPT1, MGP, GGCX, VKORC1L1, MKRN2OS, TCAF1, OLAH, NQO1, VKORC1, C13H16orf58, DDR2, TPMT, C1orf53
Mixed, incl. Protein carboxylation, and Flavodoxin-like fold: THYN1, OR10A4, CRYZ, TRPT1, GGCX, VKORC1L1, TCAF1, NQO1, VKORC1, TPMT, C1orf53
Mixed, incl. Protein carboxylation, and Flavodoxin-like fold: OR10A4, CRYZ, GGCX, VKORC1L1, TCAF1, NQO1
Mixed, incl. VKOR domain superfamily, and S-methyltransferase activity: THYN1, TRPT1, VKORC1, TPMT, C1orf53
Mixed, incl. Thioesterase, and Gamma-carboxyglutamic acid: MGP, MKRN2OS, OLAH, C13H16orf58, DDR2
NADH dehydrogenase complex: NDUFS7, NDUFB5, UQCRFS1, NDUFS8, NDUFB8, NDUFAB1, NDUFS5, NDUFA7, NDUFB4, NDUFS1, NDUFA12, NDUFS4, NDUFB7, NDUFA13, NDUFB10, NDUFB3, NDUFB11, NDUFA1, NDUFS6, NDUFA6, NDUFA8, LOC111767785, NDUFB1, ND2, ND3, ND5, ND6, ND4, ND4L, ND1, CYTB, NDUFB6, NDUFV2, NDUFS3, LOC100630892, NDUFA10, ENSECAP00000035404, NDUFA5, ENSECAP00000038412, NDUFS2, NDUFV3
NADH dehydrogenase complex: NDUFS7, NDUFB5, UQCRFS1, NDUFS8, NDUFB8, NDUFAB1, NDUFS5, NDUFA7, NDUFB4, NDUFS1, NDUFA12, NDUFS4, NDUFB7, NDUFA13, NDUFB10, NDUFB3, NDUFB11, NDUFA1, NDUFS6, NDUFA6, NDUFA8, LOC111767785, NDUFB1, NDUFB6, NDUFV2, NDUFS3, LOC100630892, NDUFA10, ENSECAP00000035404, NDUFA5, ENSECAP00000038412, NDUFS2, NDUFV3
NADH dehydrogenase complex: NDUFS7, NDUFB5, UQCRFS1, NDUFS8, NDUFB8, NDUFAB1, NDUFS5, NDUFB4, NDUFS1, NDUFA12, NDUFS4, NDUFB7, NDUFB3, NDUFB11, NDUFA1, NDUFS6, NDUFA6, NDUFA8, NDUFB1, NDUFB6, NDUFV2, NDUFS3, LOC100630892, NDUFA10, ENSECAP00000035404, NDUFA5, NDUFV3
NADH dehydrogenase complex: NDUFB5, NDUFS8, NDUFAB1, NDUFS5, NDUFB4, NDUFS1, NDUFS4, NDUFB7, NDUFB3, NDUFB11, NDUFA1, NDUFS6, NDUFA8, NDUFB1, NDUFB6, NDUFV2, LOC100630892, NDUFA10, ENSECAP00000035404, NDUFA5, NDUFV3
NADH dehydrogenase complex: NDUFB5, NDUFAB1, NDUFS5, NDUFB4, NDUFS4, NDUFB7, NDUFB3, NDUFB11, NDUFA1, NDUFS6, NDUFA8, NDUFB1, NDUFB6, NDUFV2, LOC100630892, NDUFA5
NADH dehydrogenase complex: NDUFB5, NDUFB4, NDUFB7, NDUFB3, NDUFB11, NDUFA1, NDUFB1, LOC100630892, NDUFA5
Mitochondrial electron transport, NADH to ubiquinone, and NADH dehydrogenase ubiquinone Fe-S protein 4 mitochondrial-like: NDUFAB1, NDUFS5, NDUFS4, NDUFS6, NDUFA8, NDUFB6, NDUFV2
Mixed, incl. NADH dehydrogenase, subunit C, and NADH ubiquinone oxidoreductase subunit NDUFA12: NDUFS7, UQCRFS1, NDUFB8, NDUFA12, NDUFA6, NDUFS3
PNK, FHA domain, and Resolution of AP sites via the single-nucleotide replacement pathway: APLF, XRCC1, LIG3, APTX, POLB, PNKP
